Organism: Malus domestica
Source: MapMan bin assignment (PLAZA 5.0)

Uridylyltransferase (1):
MD01G1139300

Uridylyltransferase (1):
MD02G1198200

MapMan bin: RNA processing > mRNA silencing > miRNA pathway > miRNA uridylation and cytidylation
Identifier: 16.9.2.9
Parent bin: RNA processing > mRNA silencing > miRNA pathway
Child terms with annotated genes: RNA processing > mRNA silencing > miRNA pathway > miRNA uridylation and cytidylation > uridylyltransferase (HESO1) (1); RNA processing > mRNA silencing > miRNA pathway > miRNA uridylation and cytidylation > uridylyltransferase (URT1) (1)
